A KEGG organism pathway
Organism: Sphaerochaeta associata (Prokaryotes > Bacteria > Spirochaetota > Sphaerochaeta)
Genes are placed on KEGG's reference pathway by orthology. The organism may not use every step.

[Genes]
* MUG09_07655: S1 RNA-binding domain-containing protein [K02945]
* rpsB (MUG09_06825): 30S ribosomal protein S2 [K02967]
* rpsC (MUG09_15225): 30S ribosomal protein S3 [K02982]
* rpsD (MUG09_15135): 30S ribosomal protein S4 [K02986]
* rpsE (MUG09_15170): 30S ribosomal protein S5 [K02988]
* rpsF (MUG09_06765): 30S ribosomal protein S6 [K02990]
* rpsG (MUG09_15270): 30S ribosomal protein S7 [K02992]
* rpsH (MUG09_15185): 30S ribosomal protein S8 [K02994]
* rpsI (MUG09_12120): 30S ribosomal protein S9 [K02996]
* rpsJ (MUG09_15260): 30S ribosomal protein S10 [K02946]
* rpsK (MUG09_15140): 30S ribosomal protein S11 [K02948]
* rpsL (MUG09_15275): 30S ribosomal protein S12 [K02950]
* rpsM (MUG09_15145): 30S ribosomal protein S13 [K02952]
* MUG09_15190: type Z 30S ribosomal protein S14 [K02954]
* rpsO (MUG09_07735): 30S ribosomal protein S15 [K02956]
* rpsP (MUG09_07285): 30S ribosomal protein S16 [K02959]
* rpsQ (MUG09_15210): 30S ribosomal protein S17 [K02961]
* rpsR (MUG09_06775): 30S ribosomal protein S18 [K02963]
* rpsS (MUG09_15235): 30S ribosomal protein S19 [K02965]
* rpsT (MUG09_14995): 30S ribosomal protein S20 [K02968]
* rpsU (MUG09_09225): 30S ribosomal protein S21 [K02970]
* rplA (MUG09_15300): 50S ribosomal protein L1 [K02863]
* rplB (MUG09_15240): 50S ribosomal protein L2 [K02886]
* rplC (MUG09_15255): 50S ribosomal protein L3 [K02906]
* rplD (MUG09_15250): 50S ribosomal protein L4 [K02926]
* rplE (MUG09_15195): 50S ribosomal protein L5 [K02931]
* rplF (MUG09_15180): 50S ribosomal protein L6 [K02933]
* rplL (MUG09_15290): 50S ribosomal protein L7/L12 [K02935]
* rplI (MUG09_06785): 50S ribosomal protein L9 [K02939]
* rplJ (MUG09_15295): 50S ribosomal protein L10 [K02864]
* rplK (MUG09_15305): 50S ribosomal protein L11 [K02867]
* rplM (MUG09_12125): 50S ribosomal protein L13 [K02871]
* rplN (MUG09_15205): 50S ribosomal protein L14 [K02874]
* rplO (MUG09_15160): 50S ribosomal protein L15 [K02876]
* rplP (MUG09_15220): 50S ribosomal protein L16 [K02878]
* rplQ (MUG09_15125): 50S ribosomal protein L17 [K02879]
* rplR (MUG09_15175): 50S ribosomal protein L18 [K02881]
* rplS (MUG09_07305): 50S ribosomal protein L19 [K02884]
* rplT (MUG09_10165): 50S ribosomal protein L20 [K02887]
* rplU (MUG09_10605): 50S ribosomal protein L21 [K02888]
* rplV (MUG09_15230): 50S ribosomal protein L22 [K02890]
* rplW (MUG09_15245): 50S ribosomal protein L23 [K02892]
* rplX (MUG09_15200): 50S ribosomal protein L24 [K02895]
* MUG09_10390: 50S ribosomal protein L25 [K02897]
* rpmA (MUG09_10600): 50S ribosomal protein L27 [K02899]
* rpmB (MUG09_09570): 50S ribosomal protein L28 [K02902]
* rpmC (MUG09_15215): 50S ribosomal protein L29 [K02904]
* rpmD (MUG09_15165): 50S ribosomal protein L30 [K02907]
* rpmE (MUG09_14970): 50S ribosomal protein L31 [K02909]
* rpmF (MUG09_07320): 50S ribosomal protein L32 [K02911]
* rpmG (MUG09_15325): 50S ribosomal protein L33 [K02913]
* rpmH (MUG09_00025): 50S ribosomal protein L34 [K02914]
* rpmI (MUG09_10160): 50S ribosomal protein L35 [K02916]
* rpmJ (MUG09_15150): 50S ribosomal protein L36 [K02919]
* MUG09_06485: 16S ribosomal RNA [K01977]
* MUG09_06985: 16S ribosomal RNA [K01977]
* MUG09_15410: 16S ribosomal RNA [K01977]
* MUG09_06495: 23S ribosomal RNA [K01980]
* MUG09_06995: 23S ribosomal RNA [K01980]
* MUG09_15400: 23S ribosomal RNA [K01980]
* rrf (MUG09_06500): 5S ribosomal RNA [K01985]
* rrf (MUG09_07000): 5S ribosomal RNA [K01985]
* rrf (MUG09_15395): 5S ribosomal RNA [K01985]

This pathway is Ribosome - Sphaerochaeta associata.
KEGG pathway sass03010
Class: Genetic Information Processing > Translation
